A KEGG organism pathway
Organism: Paenibacillus borealis (Prokaryotes > Bacteria > Bacilli > Paenibacillus)
Projected from a reference pathway through KEGG orthologs, so not all of it need apply to this organism.

## Reaction sequence 1
(1) 5-(2-Hydroxyethyl)-4-methylthiazole => 4-Methyl-5-(2-phosphooxyethyl)thiazole. ATP + 5-(2-Hydroxyethyl)-4-methylthiazole <=> ADP + 4-Methyl-5-(2-phosphooxyethyl)thiazole (R04448, EC 2.7.1.50). Catalysed by hydroxyethylthiazole kinase: PBOR_16180.
(2) New starting compound: 4-Amino-5-hydroxymethyl-2-methylpyrimidine => 4-Amino-2-methyl-5-(phosphooxymethyl)pyrimidine. ATP + 4-Amino-5-hydroxymethyl-2-methylpyrimidine <=> ADP + 4-Amino-2-methyl-5-(phosphooxymethyl)pyrimidine (R03471, EC 2.7.1.49). Catalysed by hydroxymethylpyrimidine/phosphomethylpyrimidine kinase: PBOR_16175.
(3) 4-Amino-2-methyl-5-(phosphooxymethyl)pyrimidine => 4-Amino-5-hydroxymethyl-2-methylpyrimidine diphosphate. ATP + 4-Amino-2-methyl-5-(phosphooxymethyl)pyrimidine <=> ADP + 4-Amino-5-hydroxymethyl-2-methylpyrimidine diphosphate (R04509, EC 2.7.4.7). Catalysed by hydroxymethylpyrimidine/phosphomethylpyrimidine kinase: PBOR_16175.
(4) 4-Amino-5-hydroxymethyl-2-methylpyrimidine diphosphate + 4-Methyl-5-(2-phosphooxyethyl)thiazole => Thiamin monophosphate. 4-Amino-5-hydroxymethyl-2-methylpyrimidine diphosphate + 4-Methyl-5-(2-phosphooxyethyl)thiazole <=> Diphosphate + Thiamin monophosphate (R03223, EC 2.5.1.3). Catalysed by thiamine-phosphate pyrophosphorylase: thiE (PBOR_16170).

## Reaction sequence 2 (genes listed for only part of it)
(1) Sulfur-carrier protein => Adenylyl-[sulfur-carrier protein]. Reaction R07459. No gene is listed for this step.
(2) Adenylyl-[sulfur-carrier protein] => Thiocarboxy-[sulfur-carrier protein]. [Enzyme]-S-sulfanylcysteine + Adenylyl-[sulfur-carrier protein] + Reduced acceptor <=> AMP + Thiocarboxy-[sulfur-carrier protein] + [Enzyme]-cysteine + Acceptor (R07461, EC 2.8.1.4). Catalysed by tRNA uracil 4-sulfurtransferase: PBOR_27355.
(3) New starting compound: L-Tyrosine => Iminoglycine. L-Tyrosine + S-Adenosyl-L-methionine + Reduced acceptor <=> Iminoglycine + 4-Cresol + 5'-Deoxyadenosine + L-Methionine + Acceptor (R10246, EC 4.1.99.19). Catalysed by 2-iminoacetate synthase: PBOR_11715.
(4) 1-Deoxy-D-xylulose 5-phosphate + Iminoglycine + Thiocarboxy-[sulfur-carrier protein] => 2-[(2R,5Z)-2-Carboxy-4-methylthiazol-5(2H)-ylidene]ethyl phosphate. 1-Deoxy-D-xylulose 5-phosphate + Iminoglycine + Thiocarboxy-[sulfur-carrier protein] <=> 2-[(2R,5Z)-2-Carboxy-4-methylthiazol-5(2H)-ylidene]ethyl phosphate + Sulfur-carrier protein + 2 H2O (R10247, EC 2.8.1.10). Catalysed by thiazole synthase: PBOR_11710.
(5) 2-[(2R,5Z)-2-Carboxy-4-methylthiazol-5(2H)-ylidene]ethyl phosphate <=> 2-(2-Carboxy-4-methylthiazol-5-yl)ethyl phosphate (R09977, EC 5.3.99.10). Catalysed by thiazole tautomerase (transcriptional regulator TenI): PBOR_11700.
(6) New starting compound: Aminoimidazole ribotide => 4-Amino-2-methyl-5-(phosphooxymethyl)pyrimidine. Reaction R03472. No gene is listed for this step.
(7) 4-Amino-2-methyl-5-(phosphooxymethyl)pyrimidine => 4-Amino-5-hydroxymethyl-2-methylpyrimidine diphosphate. Reaction R04509 (PBOR_16175), as in step 3 of reaction sequence 1.
(8) 4-Amino-5-hydroxymethyl-2-methylpyrimidine diphosphate + 2-(2-Carboxy-4-methylthiazol-5-yl)ethyl phosphate => Thiamin monophosphate. 4-Amino-5-hydroxymethyl-2-methylpyrimidine diphosphate + 2-(2-Carboxy-4-methylthiazol-5-yl)ethyl phosphate <=> Thiamin monophosphate + Diphosphate + CO2 (R10712, EC 2.5.1.3). Catalysed by thiamine-phosphate pyrophosphorylase: thiE.
(9) Thiamin monophosphate => Thiamin diphosphate. Reaction R00617. No gene is listed for this step.

## Further reactions
- Thiamin monophosphate => Thiamine. Thiamin monophosphate + H2O <=> Thiamine + Orthophosphate (R02135, EC 3.1.3.1, 3.1.3.100). Catalysed by alkaline phosphatase: PBOR_33085; ribosome biogenesis GTPase / thiamine phosphate phosphatase: PBOR_15700, PBOR_20520.
- Thiamine => Thiamin diphosphate. ATP + Thiamine <=> AMP + Thiamin diphosphate (R00619, EC 2.7.6.2). Catalysed by thiamine pyrophosphokinase: PBOR_20230.
- Thiamin diphosphate => Thiamin monophosphate. Thiamin diphosphate + H2O <=> Thiamin monophosphate + Orthophosphate (R00615, EC 3.6.1.-). Catalysed by ribosome biogenesis GTPase / thiamine phosphate phosphatase: PBOR_15700, PBOR_20520.
- Thiamin diphosphate => Thiamin triphosphate. Thiamin diphosphate + ADP <=> Thiamin triphosphate + AMP (R11319, EC 2.7.4.3). Catalysed by adenylate kinase: PBOR_32740.
- D-Glyceraldehyde 3-phosphate + Pyruvate => 1-Deoxy-D-xylulose 5-phosphate. Pyruvate + D-Glyceraldehyde 3-phosphate <=> 1-Deoxy-D-xylulose 5-phosphate + CO2 (R05636, EC 2.2.1.7). Catalysed by 1-deoxy-D-xylulose-5-phosphate synthase: PBOR_24525.
- [Enzyme]-cysteine + L-Cysteine => [Enzyme]-S-sulfanylcysteine. [Enzyme]-cysteine + L-Cysteine <=> [Enzyme]-S-sulfanylcysteine + L-Alanine (R07460, EC 2.8.1.7). Catalysed by cysteine desulfurase: PBOR_27360, PBOR_27940.

Name of this pathway: Thiamine metabolism - Paenibacillus borealis
KEGG pathway pbd00730
Class: Metabolism > Metabolism of cofactors and vitamins

## Modules complete in this genome
- Thiamine salvage pathway, HMP/HET => TMP (M00899)
